Organism: Nocardia terpenica. Proteins placed by automatic annotation (unreviewed entries).

Sub-pathway: CO(2) and NH(3) from urea (urease route)
Step 1 of 1: urease (EC 3.5.1.5). Genes: ureC (AWN90_30845, A0A164M7C7), ureB (AWN90_30850, A0A164M7E1), ureA (AWN90_30855, A0A164M7F1)
  urea + 2 H2O + H(+) = hydrogencarbonate + 2 NH4(+) [RHEA:20557]

Pathway: urea degradation (nitrogen metabolism) in Nocardia terpenica.
